Lipoate biosynthesis in Pseudemcibacter aquimaris Y4

Genome GCF_028869115.1 (Alphaproteobacteria); 2 of 3 orthologous groups present.

- LipA, Lipoate synthase (COG0320; EC 2.8.1.8): KW060_RS06665 (WP_249035593.1, 331 aa)
- LipB, Lipoate-protein ligase B (COG0321; EC 2.3.1.181): KW060_RS03300 (WP_249034947.1, 212 aa)
Not found in this genome: LplA (COG0095)
